Polyunsaturated fatty acid biosynthesis in Salarias fasciatus

Class: Lipid metabolism. Proteins placed by automatic annotation (unreviewed entries).

Member: very-long-chain 3-oxoacyl-CoA synthase (EC 2.3.1.199). Genes: elovl5 (A0A672HKI2)
  a very-long-chain acyl-CoA + malonyl-CoA + H(+) = a very-long-chain 3-oxoacyl-CoA + CO2 + CoA [RHEA:32727]
  (5Z,8Z,11Z,14Z)-eicosatetraenoyl-CoA + malonyl-CoA + H(+) = (7Z,10Z,13Z,16Z)-3-oxodocosatetraenoyl-CoA + CO2 + CoA [RHEA:36475]
  (9Z,12Z)-octadecadienoyl-CoA + malonyl-CoA + H(+) = (11Z,14Z)-3-oxoicosa-11,14-dienoyl-CoA + CO2 + CoA [RHEA:36503]
  (9Z,12Z,15Z)-octadecatrienoyl-CoA + malonyl-CoA + H(+) = (11Z,14Z,17Z)-3-oxoeicosatrienoyl-CoA + CO2 + CoA [RHEA:36523]
  (9Z)-octadecenoyl-CoA + malonyl-CoA + H(+) = 3-oxo-(11Z)-eicosenoyl-CoA + CO2 + CoA [RHEA:36511]
  (6Z,9Z,12Z)-octadecatrienoyl-CoA + malonyl-CoA + H(+) = 3-oxo-(8Z,11Z,14Z)-eicosatrienoyl-CoA + CO2 + CoA [RHEA:35379]
  (11Z)-octadecenoyl-CoA + malonyl-CoA + H(+) = 3-oxo-(13Z)-eicosenoyl-CoA + CO2 + CoA [RHEA:39679]
  (6Z,9Z,12Z,15Z)-octadecatetraenoyl-CoA + malonyl-CoA + H(+) = 3-oxo-(8Z,11Z,14Z,17Z)-eicosatetraenoyl-CoA + CO2 + CoA [RHEA:35391]
  (9Z)-hexadecenoyl-CoA + malonyl-CoA + H(+) = 3-oxo-(11Z)-octadecenoyl-CoA + CO2 + CoA [RHEA:39675]
Member: acyl-CoA (8-3)-desaturase (EC 1.14.19.44). Genes: LOC115392162 (A0A672GHY8), LOC115392161 (A0A672H140)
  (8Z,11Z,14Z,17Z)-eicosatetraenoyl-CoA + 2 Fe(II)-[cytochrome b5] + O2 + 2 H(+) = (5Z,8Z,11Z,14Z,17Z)-eicosapentaenoyl-CoA + 2 Fe(III)-[cytochrome b5] + 2 H2O [RHEA:46420]
